Transport, extracellular in Lachnospiraceae nov ERR1204066
Subsystem of AGORA2 Lachnospiraceae nov ERR1204066, a genome-scale metabolic model of Lachnospiraceae nov ERR1204066, version 2.01. It holds 107 reactions and 75 genes.
Reactions are grouped by the subsystem they have in other AGORA2 strains.

reaction | equation | compartment | EC | gene rule | PMID
4-Hydroxybenzoate transport via proton symport | 4-hydroxybenzoate [extracellular] + H+ [extracellular] ⇌ 4-hydroxybenzoate [cytoplasm] + H+ [cytoplasm] | several | - | - | -
N-Acetyl-D-glucosamine transport via PEP:Pyr PTS | N-acetyl-D-glucosamine [extracellular] + Phosphoenolpyruvate [cytoplasm] → N-acetyl-D-glucosamine 6-phosphate(2-) [cytoplasm] + Pyruvate [cytoplasm] | several | 2.7.1.69 | ERR1204066.contigs.RAST.CDS.1129 and ERR1204066.contigs.RAST.CDS.400 and ERR1204066.contigs.RAST.CDS.400 and ERR1204066.contigs.RAST.CDS.1622 | -
acetate transporter | Acetate [extracellular] ⇌ Acetate [cytoplasm] | several | - | - | -
L-alanyl-L-aspartate transport via ABC system | L-alanyl-L-aspartate [extracellular] + ATP [cytoplasm] + H2O [cytoplasm] → ADP [cytoplasm] + L-alanyl-L-aspartate [cytoplasm] + H+ [cytoplasm] + phosphate [cytoplasm] | several | - | ERR1204066.contigs.RAST.CDS.798 | -
L-alanyl-L-glutamine transport via ABC system | L-alanyl-L-glutamine [extracellular] + ATP [cytoplasm] + H2O [cytoplasm] → ADP [cytoplasm] + L-alanyl-L-glutamine [cytoplasm] + H+ [cytoplasm] + phosphate [cytoplasm] | several | - | ERR1204066.contigs.RAST.CDS.798 | -
L-alanyl-L-glutamate transport via ABC system | L-alanyl-L-glutamate [extracellular] + ATP [cytoplasm] + H2O [cytoplasm] → ADP [cytoplasm] + L-alanyl-L-glutamate [cytoplasm] + H+ [cytoplasm] + phosphate [cytoplasm] | several | - | ERR1204066.contigs.RAST.CDS.798 | -
L-alanylglycine transport via ABC system | L-alanylglycine [extracellular] + ATP [cytoplasm] + H2O [cytoplasm] → ADP [cytoplasm] + L-alanylglycine [cytoplasm] + H+ [cytoplasm] + phosphate [cytoplasm] | several | - | ERR1204066.contigs.RAST.CDS.798 | -
L-alanyl-L-histidine transport via ABC system | L-alanyl-L-histidine [extracellular] + ATP [cytoplasm] + H2O [cytoplasm] → ADP [cytoplasm] + L-alanyl-L-histidine [cytoplasm] + H+ [cytoplasm] + phosphate [cytoplasm] | several | - | ERR1204066.contigs.RAST.CDS.798 | -
L-alanyl-L-leucine transport via ABC system | L-alanyl-L-leucine [extracellular] + ATP [cytoplasm] + H2O [cytoplasm] → ADP [cytoplasm] + L-alanyl-L-leucine [cytoplasm] + H+ [cytoplasm] + phosphate [cytoplasm] | several | - | ERR1204066.contigs.RAST.CDS.798 | -
L-alanyl-L-threonine transport via ABC system | L-alanyl-L-threonine [extracellular] + ATP [cytoplasm] + H2O [cytoplasm] → ADP [cytoplasm] + L-alanyl-L-threonine [cytoplasm] + H+ [cytoplasm] + phosphate [cytoplasm] | several | - | ERR1204066.contigs.RAST.CDS.798 | -
L-Alanine Reversible Transport via Proton Symport | L-alanine [extracellular] + H+ [extracellular] ⇌ L-alanine [cytoplasm] + H+ [cytoplasm] | several | - | - | -
arbutin transport via PEP:Pyr PTS | Arbutin [extracellular] + Phosphoenolpyruvate [cytoplasm] → Arbutin 6-phosphate [cytoplasm] + Pyruvate [cytoplasm] | several | - | ERR1204066.contigs.RAST.CDS.1622 and ERR1204066.contigs.RAST.CDS.401 and ERR1204066.contigs.RAST.CDS.401 and ERR1204066.contigs.RAST.CDS.401 and ERR1204066.contigs.RAST.CDS.1129 | -
L-arabinose transport via ABC system | L-arabinose [extracellular] + ATP [cytoplasm] + H2O [cytoplasm] → ADP [cytoplasm] + L-arabinose [cytoplasm] + H+ [cytoplasm] + phosphate [cytoplasm] | several | 3.6.3.17 | (ERR1204066.contigs.RAST.CDS.2619 and ERR1204066.contigs.RAST.CDS.2618 and ERR1204066.contigs.RAST.CDS.2617) or ERR1204066.contigs.RAST.CDS.2168 | -
Biotin transport via ABC system | ATP [cytoplasm] + Biotin [extracellular] + H2O [cytoplasm] → ADP [cytoplasm] + Biotin [cytoplasm] + H+ [cytoplasm] + phosphate [cytoplasm] | several | - | ERR1204066.contigs.RAST.CDS.2408 | -
Calcium transport via proton antiport, irreversible | calcium(2+) [extracellular] + H+ [cytoplasm] → calcium(2+) [cytoplasm] + H+ [extracellular] | several | - | - | -
cadmium transport out via ABC system | ATP [cytoplasm] + Cadmium [cytoplasm] + H2O [cytoplasm] → ADP [cytoplasm] + Cadmium [extracellular] + H+ [cytoplasm] + phosphate [cytoplasm] | several | 3.6.3.3, 3.6.3.46 | ERR1204066.contigs.RAST.CDS.1785 or ERR1204066.contigs.RAST.CDS.836 or ERR1204066.contigs.RAST.CDS.1788 | -
cellobiose transport via PEPPyr PTS | cellobiose [extracellular] + Phosphoenolpyruvate [cytoplasm] → 6-Phospho-beta-D-glucosyl-(1,4)-D-glucose [cytoplasm] + Pyruvate [cytoplasm] | several | - | (ERR1204066.contigs.RAST.CDS.519 and ERR1204066.contigs.RAST.CDS.522) or ERR1204066.contigs.RAST.CDS.523 | -
L-cysteinylglycine transport via ABC system | ATP [cytoplasm] + L-cysteinylglycine [extracellular] + H2O [cytoplasm] → ADP [cytoplasm] + L-cysteinylglycine [cytoplasm] + H+ [cytoplasm] + phosphate [cytoplasm] | several | - | ERR1204066.contigs.RAST.CDS.798 | -
choline transport via proton symport, reversible | Choline [extracellular] + H+ [extracellular] ⇌ Choline [cytoplasm] + H+ [cytoplasm] | several | - | ERR1204066.contigs.RAST.CDS.1357 | -
CO2 Transporter via Diffusion | CO2 [extracellular] ⇌ CO2 [cytoplasm] | several | - | - | -
cobalt transport in/out via permease (no H+) | Co2+ [cytoplasm] ⇌ Co2+ [extracellular] | several | - | ERR1204066.contigs.RAST.CDS.296 | -
chromate transport out via proton antiport | chromate [cytoplasm] + H+ [extracellular] ⇌ chromate [extracellular] + H+ [cytoplasm] | several | - | ERR1204066.contigs.RAST.CDS.2552 or ERR1204066.contigs.RAST.CDS.2551 | -
M-diaminopimelic acid ABC transport | meso-2,6-Diaminoheptanedioate [extracellular] + ATP [cytoplasm] + H2O [cytoplasm] → meso-2,6-Diaminoheptanedioate [cytoplasm] + ADP [cytoplasm] + H+ [cytoplasm] + phosphate [cytoplasm] | several | - | - | -
Fatty acid (dodecanoate) transport via facilitated irreversible diffusion | laurate [extracellular] ⇌ laurate [cytoplasm] | several | - | - | -
Deoxyribose transport via ABC system | ATP [cytoplasm] + 2-deoxy-D-ribose [extracellular] + H2O [cytoplasm] → ADP [cytoplasm] + 2-deoxy-D-ribose [cytoplasm] + H+ [cytoplasm] + phosphate [cytoplasm] | several | - | ERR1204066.contigs.RAST.CDS.2337 and unknown gene and ERR1204066.contigs.RAST.CDS.2338 and unknown gene | -
D-Lactate Transport via Proton Symport | H+ [extracellular] + D-lactate [extracellular] ⇌ H+ [cytoplasm] + D-lactate [cytoplasm] | several | - | - | -
iron (II) transport via ABC system | ATP [cytoplasm] + Fe2+ [extracellular] + H2O [cytoplasm] → ADP [cytoplasm] + Fe2+ [cytoplasm] + H+ [cytoplasm] + phosphate [cytoplasm] | several | - | ERR1204066.contigs.RAST.CDS.1782 or ERR1204066.contigs.RAST.CDS.1526 | -
iron (III) transport via ABC system | ATP [cytoplasm] + Fe3+ [extracellular] + H2O [cytoplasm] → ADP [cytoplasm] + Fe3+ [cytoplasm] + H+ [cytoplasm] + phosphate [cytoplasm] | several | 3.6.3.30 | - | -
Folate Transport via Proton Symport | Folate [extracellular] + H+ [extracellular] ⇌ Folate [cytoplasm] + H+ [cytoplasm] | several | - | - | -
formate transport in via proton symport | Formate [extracellular] + H+ [extracellular] ⇌ Formate [cytoplasm] + H+ [cytoplasm] | several | - | ERR1204066.contigs.RAST.CDS.775 or ERR1204066.contigs.RAST.CDS.135 | -
D-fructose transport via PEP:Pyr PTS | D-Fructose [extracellular] + Phosphoenolpyruvate [cytoplasm] → D-Fructose 1-phosphate [cytoplasm] + Pyruvate [cytoplasm] | several | - | ERR1204066.contigs.RAST.CDS.1129 and ERR1204066.contigs.RAST.CDS.2395 and ERR1204066.contigs.RAST.CDS.2395 and ERR1204066.contigs.RAST.CDS.1622 and ERR1204066.contigs.RAST.CDS.2395 | -
fumarate irreversible transport via symport | Fumarate [extracellular] + H+ [extracellular] → Fumarate [cytoplasm] + H+ [cytoplasm] | several | - | - | -
Galactitol transport via PEP:Pyr PTS | galactitol [extracellular] + Phosphoenolpyruvate [cytoplasm] → Galactitol 1-phosphate [cytoplasm] + Pyruvate [cytoplasm] | several | - | unknown gene and ERR1204066.contigs.RAST.CDS.1622 and ERR1204066.contigs.RAST.CDS.1129 and unknown genes | -
D-galactose transport via ABC system | ATP [cytoplasm] + D-Galactose [extracellular] + H2O [cytoplasm] → ADP [cytoplasm] + D-Galactose [cytoplasm] + H+ [cytoplasm] + phosphate [cytoplasm] | several | 3.6.3.17 | (ERR1204066.contigs.RAST.CDS.2336 or ERR1204066.contigs.RAST.CDS.2333) and ERR1204066.contigs.RAST.CDS.2328 and ERR1204066.contigs.RAST.CDS.2329 | -
D-glucosamine transport via PEP:Pyr PTS | D-Glucosamine [extracellular] + Phosphoenolpyruvate [cytoplasm] → D-Glucosamine 6-phosphate [cytoplasm] + Pyruvate [cytoplasm] | several | - | ERR1204066.contigs.RAST.CDS.1622 and ERR1204066.contigs.RAST.CDS.1129 | -
D-glucose transport via ABC system | ATP [cytoplasm] + D-glucose [extracellular] + H2O [cytoplasm] → ADP [cytoplasm] + D-glucose [cytoplasm] + H+ [cytoplasm] + phosphate [cytoplasm] | several | 3.6.3.17 | (ERR1204066.contigs.RAST.CDS.2619 and ERR1204066.contigs.RAST.CDS.2618 and ERR1204066.contigs.RAST.CDS.2617) or ERR1204066.contigs.RAST.CDS.2168 | -
D-glucose transport via PEP:Pyr PTS | D-glucose [extracellular] + Phosphoenolpyruvate [cytoplasm] → D-Glucose 6-phosphate [cytoplasm] + Pyruvate [cytoplasm] | several | - | (ERR1204066.contigs.RAST.CDS.242 and ERR1204066.contigs.RAST.CDS.242 and ERR1204066.contigs.RAST.CDS.242) or (ERR1204066.contigs.RAST.CDS.242 and ERR1204066.contigs.RAST.CDS.1622 and ERR1204066.contigs.RAST.CDS.242 and ERR1204066.contigs.RAST.CDS.1129 and ERR1204066.contigs.RAST.CDS.242) | -
L-glutamine transport via ABC system | ATP [cytoplasm] + L-glutamine [extracellular] + H2O [cytoplasm] → ADP [cytoplasm] + L-glutamine [cytoplasm] + H+ [cytoplasm] + phosphate [cytoplasm] | several | 3.6.3.21 | unknown gene and ERR1204066.contigs.RAST.CDS.1542 and unknown gene | -
Glycyl-L-asparagine transport via ABC system | ATP [cytoplasm] + Glycyl-L-asparagine [extracellular] + H2O [cytoplasm] → ADP [cytoplasm] + Glycyl-L-asparagine [cytoplasm] + H+ [cytoplasm] + phosphate [cytoplasm] | several | - | ERR1204066.contigs.RAST.CDS.798 | -
Glycyl-L-aspartate transport via ABC system | ATP [cytoplasm] + Glycyl-L-aspartate [extracellular] + H2O [cytoplasm] → ADP [cytoplasm] + Glycyl-L-aspartate [cytoplasm] + H+ [cytoplasm] + phosphate [cytoplasm] | several | - | ERR1204066.contigs.RAST.CDS.798 | -
Gly-Cys ABC transporter | ATP [cytoplasm] + Gly-Cys [extracellular] + H2O [cytoplasm] → ADP [cytoplasm] + Gly-Cys [cytoplasm] + H+ [cytoplasm] + phosphate [cytoplasm] | several | - | ERR1204066.contigs.RAST.CDS.798 | -
Glycyl-L-glutamine transport via ABC system | ATP [cytoplasm] + Glycyl-L-glutamine [extracellular] + H2O [cytoplasm] → ADP [cytoplasm] + Glycyl-L-glutamine [cytoplasm] + H+ [cytoplasm] + phosphate [cytoplasm] | several | - | ERR1204066.contigs.RAST.CDS.798 | -
Glycyl-L-glutamate transport via ABC system | ATP [cytoplasm] + Glycyl-L-glutamate [extracellular] + H2O [cytoplasm] → ADP [cytoplasm] + Glycyl-L-glutamate [cytoplasm] + H+ [cytoplasm] + phosphate [cytoplasm] | several | - | ERR1204066.contigs.RAST.CDS.798 | -
Transport of Glycylleucine by the Apical Pept1 Amino Acid Transporters | Glycylleucine [extracellular] + H+ [extracellular] → Glycylleucine [cytoplasm] + H+ [cytoplasm] | several | - | ERR1204066.contigs.RAST.CDS.798 | -
Glycyl-L-methionine transport via ABC system | ATP [cytoplasm] + Glycyl-L-methionine [extracellular] + H2O [cytoplasm] → ADP [cytoplasm] + Glycyl-L-methionine [cytoplasm] + H+ [cytoplasm] + phosphate [cytoplasm] | several | - | ERR1204066.contigs.RAST.CDS.798 | -
Glycyl-L-phenylalanine transport via ABC system | ATP [cytoplasm] + Glycylphenylalanine [extracellular] + H2O [cytoplasm] → ADP [cytoplasm] + Glycylphenylalanine [cytoplasm] + H+ [cytoplasm] + phosphate [cytoplasm] | several | - | ERR1204066.contigs.RAST.CDS.798 | -
Glycyl-L-proline transport via ABC system | ATP [cytoplasm] + Glycylproline [extracellular] + H2O [cytoplasm] → ADP [cytoplasm] + Glycylproline [cytoplasm] + H+ [cytoplasm] + phosphate [cytoplasm] | several | - | ERR1204066.contigs.RAST.CDS.798 | -
Glycyl-L-tyrosine transport via ABC system | ATP [cytoplasm] + Glycyl-L-tyrosine [extracellular] + H2O [cytoplasm] → ADP [cytoplasm] + Glycyl-L-tyrosine [cytoplasm] + H+ [cytoplasm] + phosphate [cytoplasm] | several | - | ERR1204066.contigs.RAST.CDS.798 | -
H2O Transport via Diffusion | H2O [extracellular] ⇌ H2O [cytoplasm] | several | - | - | -
Heme transport via ABC system | ATP [cytoplasm] + H2O [cytoplasm] + Protoheme [extracellular] → ADP [cytoplasm] + H+ [cytoplasm] + Protoheme [cytoplasm] + phosphate [cytoplasm] | several | 3.6.3.41 | - | -
Mercury (Hg+2) ABC transporter | ATP [cytoplasm] + H2O [cytoplasm] + Hg2+ [cytoplasm] → ADP [cytoplasm] + H+ [cytoplasm] + Hg2+ [extracellular] + phosphate [cytoplasm] | several | - | ERR1204066.contigs.RAST.CDS.1785 or ERR1204066.contigs.RAST.CDS.836 or ERR1204066.contigs.RAST.CDS.1788 | -
L-histidine reversible transport via proton symport | H+ [extracellular] + L-histidine [extracellular] ⇌ H+ [cytoplasm] + L-histidine [cytoplasm] | several | - | - | -
Hypoxanthine Transport | Hypoxanthine [extracellular] ⇌ Hypoxanthine [cytoplasm] | several | - | ERR1204066.contigs.RAST.CDS.2578 | -
Lactose transport via PEP:Pyr PTS | Lactose [extracellular] + Phosphoenolpyruvate [cytoplasm] → Lactose 6-phosphate [cytoplasm] + Pyruvate [cytoplasm] | several | 2.8.3.1 | ERR1204066.contigs.RAST.CDS.520 | -
L-leucine reversible transport via proton symport | H+ [extracellular] + L-leucine [extracellular] ⇌ H+ [cytoplasm] + L-leucine [cytoplasm] | several | - | - | -
maltohexaose transport via ABC system | ATP [cytoplasm] + H2O [cytoplasm] + Maltohexaose [extracellular] → ADP [cytoplasm] + H+ [cytoplasm] + Maltohexaose [cytoplasm] + phosphate [cytoplasm] | several | - | ERR1204066.contigs.RAST.CDS.151 | -
Maltotriose transport via ABC system | ATP [cytoplasm] + H2O [cytoplasm] + maltotriose [extracellular] → ADP [cytoplasm] + H+ [cytoplasm] + maltotriose [cytoplasm] + phosphate [cytoplasm] | several | 3.6.3 | unknown genes and ERR1204066.contigs.RAST.CDS.151 | -
maltose transport via ABC system | ATP [cytoplasm] + H2O [cytoplasm] + Maltose [extracellular] → ADP [cytoplasm] + H+ [cytoplasm] + Maltose [cytoplasm] + phosphate [cytoplasm] | several | 3.6.3.19 | (ERR1204066.contigs.RAST.CDS.2619 and ERR1204066.contigs.RAST.CDS.2617 and ERR1204066.contigs.RAST.CDS.2618) or ERR1204066.contigs.RAST.CDS.2168 or (ERR1204066.contigs.RAST.CDS.151 and unknown genes | -
maltose transport via PEP:Pyr PTS | Maltose [extracellular] + Phosphoenolpyruvate [cytoplasm] → Maltose 6-phosphate [cytoplasm] + Pyruvate [cytoplasm] | several | - | ERR1204066.contigs.RAST.CDS.1622 and unknown genes and ERR1204066.contigs.RAST.CDS.1129 | -
D-mannose transport via PEP:Pyr PTS | D-Mannose [extracellular] + Phosphoenolpyruvate [cytoplasm] → D-Mannose 6-phosphate [cytoplasm] + Pyruvate [cytoplasm] | several | - | ERR1204066.contigs.RAST.CDS.121 or ERR1204066.contigs.RAST.CDS.128 or (ERR1204066.contigs.RAST.CDS.1129 and ERR1204066.contigs.RAST.CDS.129 and ERR1204066.contigs.RAST.CDS.130 and ERR1204066.contigs.RAST.CDS.131 and ERR1204066.contigs.RAST.CDS.1622) | -
L-methionyl-L-alanine transport via ABC system | ATP [cytoplasm] + H2O [cytoplasm] + L-methionyl-L-alanine [extracellular] → ADP [cytoplasm] + H+ [cytoplasm] + L-methionyl-L-alanine [cytoplasm] + phosphate [cytoplasm] | several | - | ERR1204066.contigs.RAST.CDS.798 | -
D-methionine transport via ABC system | ATP [cytoplasm] + H2O [cytoplasm] + D-Methionine [extracellular] → ADP [cytoplasm] + H+ [cytoplasm] + D-Methionine [cytoplasm] + phosphate [cytoplasm] | several | - | ERR1204066.contigs.RAST.CDS.971 and ERR1204066.contigs.RAST.CDS.970 and unknown gene | -
L-methionine S-oxide transport via ABC system | ATP [cytoplasm] + H2O [cytoplasm] + L-Methionine Sulfoxide [extracellular] → ADP [cytoplasm] + H+ [cytoplasm] + L-Methionine Sulfoxide [cytoplasm] + phosphate [cytoplasm] | several | - | unknown gene and ERR1204066.contigs.RAST.CDS.970 and ERR1204066.contigs.RAST.CDS.971 | -
L-methionine R-oxide transport via ABC system | ATP [cytoplasm] + H2O [cytoplasm] + L-methionine-R-sulfoxide [extracellular] → ADP [cytoplasm] + H+ [cytoplasm] + L-methionine-R-sulfoxide [cytoplasm] + phosphate [cytoplasm] | several | - | ERR1204066.contigs.RAST.CDS.971 and unknown gene and ERR1204066.contigs.RAST.CDS.970 | -
L-methionine transport via ABC system | ATP [cytoplasm] + H2O [cytoplasm] + L-methionine [extracellular] → ADP [cytoplasm] + H+ [cytoplasm] + L-methionine [cytoplasm] + phosphate [cytoplasm] | several | - | ERR1204066.contigs.RAST.CDS.971 and ERR1204066.contigs.RAST.CDS.970 and unknown gene | -
Menaquinone secretion (menaquinone 7) | Menaquinone 7 [extracellular] → Menaquinone 7 [cytoplasm] | several | - | - | -
mannitol transport via PEP:Pyr PTS | D-Mannitol [extracellular] + Phosphoenolpyruvate [cytoplasm] → D-Mannitol 1-phosphate [cytoplasm] + Pyruvate [cytoplasm] | several | - | ERR1204066.contigs.RAST.CDS.1622 and unknown genes and ERR1204066.contigs.RAST.CDS.1129 | -
manganese transport in via proton symport | H+ [extracellular] + Mn2+ [extracellular] → H+ [cytoplasm] + Mn2+ [cytoplasm] | several | - | - | -
Sodium Proton Antiporter (H:Na Is 1:1) | H+ [extracellular] + Sodium [cytoplasm] ⇌ H+ [cytoplasm] + Sodium [extracellular] | several | - | ERR1204066.contigs.RAST.CDS.1513 or (ERR1204066.contigs.RAST.CDS.1513 and unknown gene) | -
Transport of Ammonium ion | Ammonium [extracellular] ⇌ Ammonium [cytoplasm] | several | 3.2.1.18 | - | -
O2 transport in via diffusion | O2 [extracellular] → O2 [cytoplasm] | several | - | - | -
Octadecanoate transport via proton symport | H+ [extracellular] + octadecanoate (n-C18:0) [extracellular] → H+ [cytoplasm] + octadecanoate (n-C18:0) [cytoplasm] | several | - | - | -
Lead (Pb+2) ABC transporter | ATP [cytoplasm] + H2O [cytoplasm] + Lead [cytoplasm] → ADP [cytoplasm] + H+ [cytoplasm] + Lead [extracellular] + phosphate [cytoplasm] | several | - | ERR1204066.contigs.RAST.CDS.1788 or ERR1204066.contigs.RAST.CDS.1785 or ERR1204066.contigs.RAST.CDS.836 | -
L-phenylalanine reversible transport via proton symport | H+ [extracellular] + L-phenylalanine [extracellular] ⇌ H+ [cytoplasm] + L-phenylalanine [cytoplasm] | several | - | - | -
phosphate transport via ABC system | ATP [cytoplasm] + H2O [cytoplasm] + phosphate [extracellular] → ADP [cytoplasm] + H+ [cytoplasm] + 2 phosphate [cytoplasm] | several | 3.6.3.27 | ERR1204066.contigs.RAST.CDS.1504 and ERR1204066.contigs.RAST.CDS.1506 and ERR1204066.contigs.RAST.CDS.1505 and ERR1204066.contigs.RAST.CDS.1507 | -
PIt7ir | 3 Sodium [extracellular] + phosphate [extracellular] → 3 Sodium [cytoplasm] + phosphate [cytoplasm] | several | - | ERR1204066.contigs.RAST.CDS.2062 or ERR1204066.contigs.RAST.CDS.1510 | -
Pantothenate sodium symporter | Sodium [extracellular] + (R)-Pantothenate [extracellular] → Sodium [cytoplasm] + (R)-Pantothenate [cytoplasm] | several | - | ERR1204066.contigs.RAST.CDS.2374 | -
proline transporter | Sodium [extracellular] + L-proline [extracellular] ⇌ Sodium [cytoplasm] + L-proline [cytoplasm] | several | - | ERR1204066.contigs.RAST.CDS.1736 or ERR1204066.contigs.RAST.CDS.2540 | -
Putrescine-ABC transport | ATP [cytoplasm] + H2O [cytoplasm] + Putrescine [extracellular] → ADP [cytoplasm] + H+ [cytoplasm] + phosphate [cytoplasm] + Putrescine [cytoplasm] | several | 3.6.3.31 | unknown gene and ERR1204066.contigs.RAST.CDS.2094 and unknown genes and ERR1204066.contigs.RAST.CDS.2092 and ERR1204066.contigs.RAST.CDS.2093 | -
riboflavin transport in via proton symport reversible | H+ [extracellular] + Riboflavin [extracellular] ⇌ H+ [cytoplasm] + Riboflavin [cytoplasm] | several | - | ERR1204066.contigs.RAST.CDS.1097 | -
salicin transport via PEP:Pyr PTS | Phosphoenolpyruvate [cytoplasm] + Salicin [extracellular] → Pyruvate [cytoplasm] + Salicin 6-phosphate [cytoplasm] | several | - | ERR1204066.contigs.RAST.CDS.1622 and ERR1204066.contigs.RAST.CDS.401 and ERR1204066.contigs.RAST.CDS.401 and ERR1204066.contigs.RAST.CDS.401 and ERR1204066.contigs.RAST.CDS.1129 | -
D sorbitol transport via PEPPyr PTS | Phosphoenolpyruvate [cytoplasm] + D-glucitol [extracellular] → Pyruvate [cytoplasm] + D-Sorbitol 6-phosphate [cytoplasm] | several | - | ERR1204066.contigs.RAST.CDS.1129 and unknown genes and ERR1204066.contigs.RAST.CDS.1622 and unknown gene | -
Siroheme transport via ABC system | ATP [cytoplasm] + H2O [cytoplasm] + Siroheme [extracellular] → ADP [cytoplasm] + H+ [cytoplasm] + phosphate [cytoplasm] + Siroheme [cytoplasm] | several | - | - | -
sulfate transport in via proton symport | H+ [extracellular] + sulfate [extracellular] ⇌ H+ [cytoplasm] + sulfate [cytoplasm] | several | - | ERR1204066.contigs.RAST.CDS.1697 | -
spermidine transport via ABC system | ATP [cytoplasm] + H2O [cytoplasm] + Spermidine [extracellular] → ADP [cytoplasm] + H+ [cytoplasm] + phosphate [cytoplasm] + Spermidine [cytoplasm] | several | 3.6.3.31 | ERR1204066.contigs.RAST.CDS.2093 and unknown genes and ERR1204066.contigs.RAST.CDS.2092 and unknown genes and ERR1204066.contigs.RAST.CDS.2094 | -
Succinate transport via diffusion | Succinate [cytoplasm] ⇌ Succinate [extracellular] | several | - | - | -
sucrose transport via PEP:Pyr PTS | Phosphoenolpyruvate [cytoplasm] + Sucrose [extracellular] → Pyruvate [cytoplasm] + Sucrose 6-phosphate [cytoplasm] | several | 2.7.1.69 | unknown gene and ERR1204066.contigs.RAST.CDS.1622 and unknown gene and ERR1204066.contigs.RAST.CDS.1129 | -
Thiamine Transport in via Proton Antiport | H+ [cytoplasm] + Thiamin [extracellular] ⇌ H+ [extracellular] + Thiamin [cytoplasm] | several | - | - | -
trehalose transport via PEP:Pyr PTS | Phosphoenolpyruvate [cytoplasm] + Trehalose [extracellular] → Pyruvate [cytoplasm] + alpha,alpha-Trehalose 6-phosphate [cytoplasm] | several | 2.7.1.69 | ERR1204066.contigs.RAST.CDS.1622 and ERR1204066.contigs.RAST.CDS.1813 and ERR1204066.contigs.RAST.CDS.1129 and ERR1204066.contigs.RAST.CDS.1813 | -
L-tryptophan reversible transport via proton symport | H+ [extracellular] + L-tryptophan [extracellular] ⇌ H+ [cytoplasm] + L-tryptophan [cytoplasm] | several | - | - | -
Tetradecanoate transport via proton symport | H+ [extracellular] + tetradecanoate (n-C14:0) [extracellular] → H+ [cytoplasm] + tetradecanoate (n-C14:0) [cytoplasm] | several | - | - | -
L-tyrosine reversible transport via proton symport | H+ [extracellular] + L-tyrosine [extracellular] ⇌ H+ [cytoplasm] + L-tyrosine [cytoplasm] | several | - | - | -
uracil transport in via proton symport | H+ [extracellular] + uracil [extracellular] → H+ [cytoplasm] + uracil [cytoplasm] | several | - | ERR1204066.contigs.RAST.CDS.2105 | -
xanthine transport in via proton symport | H+ [extracellular] + Xanthine [extracellular] → H+ [cytoplasm] + Xanthine [cytoplasm] | several | - | ERR1204066.contigs.RAST.CDS.2538 | -
D-Xylose Reversible Transport | aldehydo-D-xylose [extracellular] ⇌ aldehydo-D-xylose [cytoplasm] | several | - | ERR1204066.contigs.RAST.CDS.459 | -
zinc transport via ABC system | ATP [cytoplasm] + H2O [cytoplasm] + Zinc [extracellular] → ADP [cytoplasm] + H+ [cytoplasm] + phosphate [cytoplasm] + Zinc [cytoplasm] | several | 3.6.3.5 | ERR1204066.contigs.RAST.CDS.1500 and ERR1204066.contigs.RAST.CDS.1498 and ERR1204066.contigs.RAST.CDS.1499 | -
Major Facilitator (Mfs) Tcdb:2.A.18.6.3 | L-glutamate [extracellular] + Sodium [extracellular] → L-glutamate [cytoplasm] + Sodium [cytoplasm] | several | - | ERR1204066.contigs.RAST.CDS.500 | -
Y+Lat2 Utilized Transport | L-arginine [extracellular] + Ornithine [cytoplasm] ⇌ L-arginine [cytoplasm] + Ornithine [extracellular] | several | - | ERR1204066.contigs.RAST.CDS.1717 | -
Major Facilitator(MFS) TCDB:2.A.1.14.6 | Chloride [extracellular] ⇌ Chloride [cytoplasm] | several | - | ERR1204066.contigs.RAST.CDS.239 or ERR1204066.contigs.RAST.CDS.1751 | -
Copper transport via ABC system | ATP [cytoplasm] + Cu2+ [extracellular] + H2O [cytoplasm] → ADP [cytoplasm] + Cu2+ [cytoplasm] + H+ [cytoplasm] + phosphate [cytoplasm] | several | 3.6.3.4 | ERR1204066.contigs.RAST.CDS.1785 or ERR1204066.contigs.RAST.CDS.836 or ERR1204066.contigs.RAST.CDS.1788 | -
Copper export via ATPase | ATP [cytoplasm] + Cu2+ [cytoplasm] + H2O [cytoplasm] → ADP [cytoplasm] + Cu2+ [extracellular] + H+ [cytoplasm] + phosphate [cytoplasm] | several | 3.6.3, 3.6.3.4 | ERR1204066.contigs.RAST.CDS.1785 or ERR1204066.contigs.RAST.CDS.836 or ERR1204066.contigs.RAST.CDS.1788 | -
potassium transport via uniport reversible (facilitated diffusion) | potassium [extracellular] ⇌ potassium [cytoplasm] | several | - | - | -
potassium proton antiporter irreversible | H+ [extracellular] + potassium [cytoplasm] → H+ [cytoplasm] + potassium [extracellular] | several | - | ERR1204066.contigs.RAST.CDS.1203 or ERR1204066.contigs.RAST.CDS.1009 or ERR1204066.contigs.RAST.CDS.1190 or ERR1204066.contigs.RAST.CDS.1202 or ERR1204066.contigs.RAST.CDS.1191 or ERR1204066.contigs.RAST.CDS.1010 | -
magnesium transport via ABC system | ATP [cytoplasm] + H2O [cytoplasm] + magnesium [extracellular] → ADP [cytoplasm] + H+ [cytoplasm] + magnesium [cytoplasm] + phosphate [cytoplasm] | several | 3.6.3.2 | - | -
magnesium transport in/out via permease (no H+) | magnesium [cytoplasm] ⇌ magnesium [extracellular] | several | - | ERR1204066.contigs.RAST.CDS.296 | -
D-ribose transport out via ABC system | ATP [cytoplasm] + H2O [cytoplasm] + D-ribose [cytoplasm] → ADP [cytoplasm] + H+ [cytoplasm] + phosphate [cytoplasm] + D-ribose [extracellular] | several | - | ERR1204066.contigs.RAST.CDS.2338 and unknown genes and ERR1204066.contigs.RAST.CDS.2337 | -
D-ribose transport via ABC system | ATP [cytoplasm] + H2O [cytoplasm] + D-ribose [extracellular] → ADP [cytoplasm] + H+ [cytoplasm] + phosphate [cytoplasm] + D-ribose [cytoplasm] | several | 3.6.3.17 | unknown gene and ERR1204066.contigs.RAST.CDS.2338 and unknown gene and ERR1204066.contigs.RAST.CDS.2337 | -